Terpenoid backbone biosynthesis - Mycobacterium avium 104
KEGG pathway mav00900
Organism: Mycobacterium avium 104 (Prokaryotes > Bacteria > Actinomycetota > Mycobacterium)
Derived from the reference map by orthology, which does not show that the pathway is active here.
Class: Metabolism > Metabolism of terpenoids and polyketides

Terpenoids, also known as isoprenoids, are a large class of natural products consisting of isoprene (C5) units. There are two biosynthetic pathways, the mevalonate pathway and the non-mevalonate pathway or the MEP/DOXP pathway, for the terpenoid building blocks: isopentenyl diphosphate (IPP) and dimethylallyl diphosphate (DMAPP). The action of prenyltransferases then generates higher-order building blocks: geranyl diphosphate (GPP), farsenyl diphosphate (FPP), and geranylgeranyl diphosphate (GGPP), which are the precursors of monoterpenoids (C10), sesquiterpenoids (C15), and diterpenoids (C20), respectively. Condensation of these building blocks gives rise to the precursors of sterols (C30) and carotenoids (C40). The MEP/DOXP pathway is absent in higher animals and fungi, but in green plants the MEP/DOXP and mevalonate pathways co-exist in separate cellular compartments. The MEP/DOXP pathway, operating in the plastids, is responsible for the formation of essential oil monoterpenes and linalyl acetate, some sesquiterpenes, diterpenes, and carotenoids and phytol. The mevalonate pathway, operating in the cytosol, gives rise to triterpenes, sterols, and most sesquiterpenes.

C5 isoprenoid biosynthesis, non-mevalonate pathway (module M00096, complete in this genome)
(1) D-Glyceraldehyde 3-phosphate + Pyruvate <=> 1-Deoxy-D-xylulose 5-phosphate. Pyruvate + D-Glyceraldehyde 3-phosphate <=> 1-Deoxy-D-xylulose 5-phosphate + CO2 (R05636, EC 2.2.1.7). Catalysed by 1-deoxy-D-xylulose-5-phosphate synthase: dxs (MAV_3577).
(2) 1-Deoxy-D-xylulose 5-phosphate => 2-C-Methyl-D-erythritol 4-phosphate. 2-C-Methyl-D-erythritol 4-phosphate + NADP+ <=> 1-Deoxy-D-xylulose 5-phosphate + NADPH + H+ (R05688, EC 1.1.1.267). Catalysed by 1-deoxy-D-xylulose-5-phosphate reductoisomerase: dxr (MAV_3727).
(3) 2-C-Methyl-D-erythritol 4-phosphate => 4-(Cytidine 5'-diphospho)-2-C-methyl-D-erythritol. 2-C-Methyl-D-erythritol 4-phosphate + CTP <=> 4-(Cytidine 5'-diphospho)-2-C-methyl-D-erythritol + Diphosphate (R05633, EC 2.7.7.60). Catalysed by 2-C-methyl-D-erythritol 4-phosphate cytidylyltransferase: ispD (MAV_0571).
(4) 4-(Cytidine 5'-diphospho)-2-C-methyl-D-erythritol => 2-Phospho-4-(cytidine 5'-diphospho)-2-C-methyl-D-erythritol. 4-(Cytidine 5'-diphospho)-2-C-methyl-D-erythritol + ATP <=> 2-Phospho-4-(cytidine 5'-diphospho)-2-C-methyl-D-erythritol + ADP (R05634, EC 2.7.1.148). Catalysed by 4-diphosphocytidyl-2-C-methyl-D-erythritol kinase: ispE (MAV_1149).
(5) 2-Phospho-4-(cytidine 5'-diphospho)-2-C-methyl-D-erythritol => 2-C-Methyl-D-erythritol 2,4-cyclodiphosphate. 2-Phospho-4-(cytidine 5'-diphospho)-2-C-methyl-D-erythritol <=> 2-C-Methyl-D-erythritol 2,4-cyclodiphosphate + CMP (R05637, EC 4.6.1.12). Catalysed by 2-C-methyl-D-erythritol 2,4-cyclodiphosphate synthase: ispF (MAV_0572).
(6) 2-C-Methyl-D-erythritol 2,4-cyclodiphosphate => 1-Hydroxy-2-methyl-2-butenyl 4-diphosphate. 2-C-Methyl-D-erythritol 2,4-cyclodiphosphate + 2 Reduced ferredoxin <=> 1-Hydroxy-2-methyl-2-butenyl 4-diphosphate + H2O + 2 Oxidized ferredoxin (R08689, EC 1.17.7.1). Catalysed by (E)-4-hydroxy-3-methylbut-2-enyl-diphosphate synthase: ispG (MAV_3725). Alternatively: 1-Hydroxy-2-methyl-2-butenyl 4-diphosphate + H2O + Oxidized flavodoxin <=> 2-C-Methyl-D-erythritol 2,4-cyclodiphosphate + Reduced flavodoxin (R10859, EC 1.17.7.3). Catalysed by (E)-4-hydroxy-3-methylbut-2-enyl-diphosphate synthase: ispG.
(7) 1-Hydroxy-2-methyl-2-butenyl 4-diphosphate => Isopentenyl diphosphate. 1-Hydroxy-2-methyl-2-butenyl 4-diphosphate + 2 Reduced ferredoxin + 2 H+ <=> Isopentenyl diphosphate + 2 Oxidized ferredoxin + H2O (R05884, EC 1.17.7.4). Catalysed by 4-hydroxy-3-methylbut-2-en-1-yl diphosphate reductase: ispH (MAV_1230).
(8) Isopentenyl diphosphate <=> Dimethylallyl diphosphate (R01123, EC 5.3.3.2). Catalysed by isopentenyl-diphosphate Delta-isomerase: fni (MAV_3894).

C10-C20 isoprenoid biosynthesis, bacteria (module M00364, complete in this genome)
(1) Dimethylallyl diphosphate + Isopentenyl diphosphate => Geranyl diphosphate. Dimethylallyl diphosphate + Isopentenyl diphosphate <=> Diphosphate + Geranyl diphosphate (R01658, EC 2.5.1.1). Catalysed by geranylgeranyl diphosphate synthase, type I: MAV_2321, MAV_3884; geranylgeranyl diphosphate synthase, type II: MAV_4802.
(2) Geranyl diphosphate + Isopentenyl diphosphate => trans,trans-Farnesyl diphosphate. Geranyl diphosphate + Isopentenyl diphosphate <=> Diphosphate + trans,trans-Farnesyl diphosphate (R02003, EC 2.5.1.10). Catalysed by geranylgeranyl diphosphate synthase, type I: MAV_2321, MAV_3884; geranylgeranyl diphosphate synthase, type II: MAV_4802.
(3) trans,trans-Farnesyl diphosphate + Isopentenyl diphosphate => Geranylgeranyl diphosphate. trans,trans-Farnesyl diphosphate + Isopentenyl diphosphate <=> Diphosphate + Geranylgeranyl diphosphate (R02061, EC 2.5.1.29). Catalysed by geranylgeranyl diphosphate synthase, type I: MAV_2321, MAV_3884; geranylgeranyl diphosphate synthase, type II: MAV_4802.

Further reactions
- Acetyl-CoA <=> Acetoacetyl-CoA. 2 Acetyl-CoA <=> CoA + Acetoacetyl-CoA (R00238, EC 2.3.1.16, 2.3.1.9). Catalysed by acetyl-CoA C-acetyltransferase: MAV_0636, MAV_0980, MAV_1076, MAV_1198, MAV_1544, MAV_1573, MAV_1596, MAV_1817, MAV_1842, MAV_1863, MAV_2127, MAV_2557, MAV_2584, MAV_2702, MAV_2851, MAV_4915, MAV_5079, MAV_5081.
- Acetoacetyl-CoA + Acetyl-CoA => (S)-3-Hydroxy-3-methylglutaryl-CoA. (S)-3-Hydroxy-3-methylglutaryl-CoA + CoA <=> Acetyl-CoA + H2O + Acetoacetyl-CoA (R01978, EC 2.3.3.10). Catalysed by hydroxymethylglutaryl-CoA synthase: MAV_5080.
- Geranyl diphosphate + Isopentenyl diphosphate => 2-cis,6-trans-Farnesyl diphosphate. Geranyl diphosphate + Isopentenyl diphosphate <=> 2-cis,6-trans-Farnesyl diphosphate + Diphosphate (R08528, EC 2.5.1.68). Catalysed by short-chain Z-isoprenyl diphosphate synthase: MAV_1211.
- 2-cis,6-trans-Farnesyl diphosphate => trans,octacis-Decaprenyl diphosphate. 2-cis,6-trans-Farnesyl diphosphate + 7 Isopentenyl diphosphate <=> trans,octacis-Decaprenyl diphosphate + 7 Diphosphate (R09244, EC 2.5.1.86). Catalysed by trans,polycis-decaprenyl diphosphate synthase: uppS (MAV_2034).
- 1-Hydroxy-2-methyl-2-butenyl 4-diphosphate => Dimethylallyl diphosphate. Dimethylallyl diphosphate + 2 Oxidized ferredoxin + H2O <=> 1-Hydroxy-2-methyl-2-butenyl 4-diphosphate + 2 Reduced ferredoxin + 2 H+ (R08210, EC 1.17.7.4). Catalysed by 4-hydroxy-3-methylbut-2-en-1-yl diphosphate reductase: ispH.

Compounds on the reference map, across all species
Pyruvate; Acetyl-CoA; D-Glyceraldehyde 3-phosphate; Isopentenyl diphosphate; Dimethylallyl diphosphate; Acetoacetyl-CoA; Geranyl diphosphate; Geranylgeranyl diphosphate; (S)-3-Hydroxy-3-methylglutaryl-CoA; (R)-Mevalonate; trans,trans-Farnesyl diphosphate; (R)-5-Phosphomevalonate; (2E,6E)-Farnesol; (R)-5-Diphosphomevalonate; all-trans-Hexaprenyl diphosphate; cis-1,4-Polyisoprene; 2-trans,6-trans-Farnesal; all-trans-Nonaprenyl diphosphate; all-trans-Octaprenyl diphosphate; all-trans-Heptaprenyl diphosphate; Protein C-terminal S-farnesyl-L-cysteine; di-trans,poly-cis-Undecaprenyl diphosphate; Protein C-terminal S-farnesyl-L-cysteine methyl ester; Phytyl diphosphate; ditrans,polycis-Polyprenyl diphosphate; Polyprenol; 2-C-Methyl-D-erythritol 4-phosphate; 4-(Cytidine 5'-diphospho)-2-C-methyl-D-erythritol; 2-Phospho-4-(cytidine 5'-diphospho)-2-C-methyl-D-erythritol; 1-Deoxy-D-xylulose 5-phosphate; 2-C-Methyl-D-erythritol 2,4-cyclodiphosphate; 1-Hydroxy-2-methyl-2-butenyl 4-diphosphate; Isoprene; 2-cis,6-trans-Farnesyl diphosphate; all-trans-Decaprenyl diphosphate; trans,octacis-Decaprenyl diphosphate; Farnesylcysteine; 2-cis,6-cis-Farnesyl diphosphate; tritrans,heptacis-Undecaprenyl diphosphate; trans,polycis-Polyprenyl diphosphate; S-Farnesyl protein; trans,trans-Farnesyl phosphate; Isopentenyl phosphate; (R)-Mevalonate 3-phosphate; (R)-Mevalonate 3,5-bisphosphate; trans-Anhydromevalonate 5-phosphate

Modules complete in this genome
- C10-C20 isoprenoid biosynthesis, bacteria (M00364)
- C10-C20 isoprenoid biosynthesis, archaea (M00365)
- C5 isoprenoid biosynthesis, non-mevalonate pathway (M00096)

Related pathways
- Glycolysis / Gluconeogenesis; Steroid biosynthesis; Ubiquinone and other terpenoid-quinone biosynthesis; Cysteine and methionine metabolism; Carotenoid biosynthesis
